# Cationic antimicrobial peptide (CAMP) resistance - Acetomicrobium mobile
KEGG pathway amo01503
Organism: Acetomicrobium mobile (Prokaryotes > Bacteria > Synergistota > Acetomicrobium)
Genes are placed on KEGG's reference pathway by orthology. The organism may not use every step.
Class: Human Diseases > Drug resistance: antimicrobial

[Interactions and regulation (reference wiring, genes placed by orthology)]
  Anamo_0314 [lpxA] activates KDO2-lipid A.

[Genes]
  Anamo_1716: N-acetylmuramoyl-L-alanine amidase [K01448; EC 3.5.1.28]
  Anamo_1611: periplasmic serine protease, Do/DeqQ family [K04771; EC 3.4.21.107]
  Anamo_1708: outer membrane protein [K12340]
  Anamo_2024: outer membrane protein [K12340]
  Anamo_0314: acyl-(acyl-carrier-protein)--UDP-N-acetylglucosamine O-acyltransferase [K00677; EC 2.3.1.129]
